A KEGG organism pathway
Organism: Roseicyclus marinus (Prokaryotes > Bacteria > Alphaproteobacteria > Roseicyclus)
The steps and any description are KEGG's general ones. This genome's genes are matched to them by orthology.

## Reactions
D-Arginine => 5-Guanidino-2-oxopentanoate. D-Arginine + Acceptor + H2O <=> 5-Guanidino-2-oxopentanoate + Ammonia + Reduced acceptor (R11018, EC 1.4.99.6). Catalysed by D-arginine dehydrogenase: MACH21_24140.
D-Ornithine <=> 5-Amino-2-oxopentanoic acid. D-Ornithine + 2-Oxo acid <=> 5-Amino-2-oxopentanoic acid + D-Amino acid (R02459, EC 2.6.1.21). Catalysed by D-alanine transaminase: MACH21_01180.
D-Arginine <=> 5-Guanidino-2-oxopentanoate. D-Arginine + 2-Oxo acid <=> 5-Guanidino-2-oxopentanoate + D-Amino acid (R02924, EC 2.6.1.21). Catalysed by D-alanine transaminase: MACH21_01180.
L-Alanine <=> D-Alanine (R00401, EC 5.1.1.1). Catalysed by alanine racemase: alr (MACH21_18460).
D-Alanine <=> Pyruvate. D-Alanine + 2-Oxoglutarate <=> Pyruvate + D-Glutamate (R01148, EC 2.6.1.21). Catalysed by D-alanine transaminase: MACH21_01180.
D-Alanine => D-Alanyl-D-alanine. ATP + 2 D-Alanine <=> ADP + Orthophosphate + D-Alanyl-D-alanine (R01150, EC 6.3.2.4). Catalysed by D-alanine-D-alanine ligase: ddl (MACH21_21220).
D-Alanine <=> Pyruvate. D-Amino acid + Pyruvate <=> 2-Oxo acid + D-Alanine (R01344, EC 2.6.1.21). Catalysed by D-alanine transaminase: MACH21_01180.
L-Aspartate <=> D-Aspartate (R00491, EC 5.1.1.13). Catalysed by aspartate racemase: MACH21_21860.
D-Glutamine => D-Glutamate. D-Glutamine + H2O <=> D-Glutamate + Ammonia (R01579, EC 3.5.1.2). Catalysed by phosphoribosylformylglycinamidine synthase subunit PurQ / glutaminase: purQ (MACH21_17680).
D-Glutamate => UDP-N-acetylmuramoyl-L-alanyl-D-glutamate. ATP + UDP-N-acetylmuramoyl-L-alanine + D-Glutamate <=> ADP + Orthophosphate + UDP-N-acetylmuramoyl-L-alanyl-D-glutamate (R02783, EC 6.3.2.9). Catalysed by UDP-N-acetylmuramoylalanine--D-glutamate ligase: murD (MACH21_21290).
D-Glutamate => N-Acetyl-D-glutamate. D-Glutamate + Acetyl-CoA <=> N-Acetyl-D-glutamate + CoA (R13096, EC 2.3.1.-). Catalysed by D-glutamate N-acetyltransferase: MACH21_01160.
N-Acetyl-D-glutamate <=> N-Acetyl-L-glutamate (R13097, EC 5.1.1.25). Catalysed by L-Ala-D/L-Glu epimerase / N-acetyl-D-glutamate racemase: MACH21_01170.
L-Glutamate <=> D-Glutamate (R00260, EC 5.1.1.3). Catalysed by glutamate racemase: murI (MACH21_13970).
D-Phenylalanine => Phenylpyruvate. D-Phenylalanine + H2O + Quinone <=> Phenylpyruvate + Ammonia + Hydroquinone (R01374, EC 1.4.5.1). Catalysed by D-amino-acid dehydrogenase: dadA3 (MACH21_04260).
D-Phenylalanine <=> Phenylpyruvate. D-Phenylalanine + 2-Oxoglutarate <=> Phenylpyruvate + D-Glutamate (R01582, EC 2.6.1.21). Catalysed by D-alanine transaminase: MACH21_01180.
LL-2,6-Diaminoheptanedioate <=> meso-2,6-Diaminoheptanedioate (R02735, EC 5.1.1.7). Catalysed by diaminopimelate epimerase: dapF (MACH21_01570).
meso-2,6-Diaminoheptanedioate => L-Lysine. meso-2,6-Diaminoheptanedioate <=> L-Lysine + CO2 (R00451, EC 4.1.1.20). Catalysed by diaminopimelate decarboxylase: lysA (MACH21_30300).
D-Lysine => 6-Amino-2-oxohexanoate. D-Lysine + 2-Oxo acid <=> 6-Amino-2-oxohexanoate + D-Amino acid (R02851, EC 2.6.1.21). Catalysed by D-alanine transaminase: MACH21_01180.

Name of this pathway: D-Amino acid metabolism - Roseicyclus marinus
KEGG pathway rmai00470
Class: Metabolism > Metabolism of other amino acids
